# Cell cycle organisation > germline development > male germ cell division

Organism: Cardamine hirsuta
Source: MapMan bin assignment (PLAZA 5.0)

Cell cycle organisation > germline development > male germ cell division > transcription factor (DUO1) (1):
- CARHR170810

Cell cycle organisation > germline development > male germ cell division > regulatory factor (DAZ) (2):
CARHR243600, CARHR293490

Cell cycle organisation > germline development > male germ cell division > regulatory factor (DUO3) (1):
- CARHR046380

Cell cycle organisation > germline development > male germ cell division > E3 ubiquitin protein ligase (APD) (4):
CARHR132790, CARHR132800, CARHR132810, CARHR211820

Identifier: 13.7.1
Parent bin: Cell cycle organisation > germline development
Child terms with annotated genes: Cell cycle organisation > germline development > male germ cell division > transcription factor (DUO1) (1); Cell cycle organisation > germline development > male germ cell division > regulatory factor (DAZ) (2); Cell cycle organisation > germline development > male germ cell division > regulatory factor (DUO3) (1); Cell cycle organisation > germline development > male germ cell division > E3 ubiquitin protein ligase (APD) (4)
